Pathway: Ribosome biogenesis in eukaryotes - Torulaspora delbrueckii
KEGG pathway tdl03008
Organism: Torulaspora delbrueckii (Eukaryotes > Fungi > Ascomycetes > Saccharomycetes)
The steps and any description are KEGG's general ones. This genome's genes are matched to them by orthology.
Class: Genetic Information Processing > Translation

[Genes]
TDEL0A05010 (TDEL_0A05010): hypothetical protein [K03115]
TDEL0F02450 (TDEL_0F02450): hypothetical protein [K03115]
TDEL0H02380 (TDEL_0H02380): hypothetical protein [K03097; EC 2.7.11.1]
TDEL0B02610 (TDEL_0B02610): hypothetical protein [K03097; EC 2.7.11.1]
TDEL0F03080 (TDEL_0F03080): hypothetical protein [K14544]
TDEL0C06590 (TDEL_0C06590): hypothetical protein [K14545]
TDEL0A03540 (TDEL_0A03540): hypothetical protein [K14546]
TDEL0D05570 (TDEL_0D05570): hypothetical protein [K14547]
TDEL0E02620 (TDEL_0E02620): hypothetical protein [K14548]
TDEL0A02450 (TDEL_0A02450): hypothetical protein [K14549]
TDEL0D01240 (TDEL_0D01240): hypothetical protein [K14550]
TDEL0D00530 (TDEL_0D00530): hypothetical protein [K14551]
TDEL0A05720 (TDEL_0A05720): hypothetical protein [K14552]
TDEL0D01730 (TDEL_0D01730): hypothetical protein [K14553]
TDEL0E00950 (TDEL_0E00950): hypothetical protein [K14554]
TDEL0B02010 (TDEL_0B02010): hypothetical protein [K14555]
TDEL0F04500 (TDEL_0F04500): hypothetical protein [K14556]
TDEL0A04290 (TDEL_0A04290): hypothetical protein [K14557]
TDEL0A07400 (TDEL_0A07400): hypothetical protein [K14558]
TDEL0E04080 (TDEL_0E04080): hypothetical protein [K14559]
TDEL0G01330 (TDEL_0G01330): hypothetical protein [K14560]
TDEL0C04380 (TDEL_0C04380): hypothetical protein [K14561]
TDEL0D04370 (TDEL_0D04370): rRNA methyltransferase NOP1 [K14563; EC 2.1.1.-]
TDEL0C01940 (TDEL_0C01940): hypothetical protein [K14564]
TDEL0B01110 (TDEL_0B01110): hypothetical protein [K14565]
TDEL0B05380 (TDEL_0B05380): small nucleolar ribonucleoprotein SNU13 [K12845]
TDEL0B05950 (TDEL_0B05950): hypothetical protein [K11131; EC 5.4.99.-]
TDEL0B01700 (TDEL_0B01700): hypothetical protein [K11129]
TDEL0E02390 (TDEL_0E02390): hypothetical protein [K11128]
TDEL0E02740 (TDEL_0E02740): hypothetical protein [K11130]
TDEL0E02330 (TDEL_0E02330): hypothetical protein [K14566]
TDEL0B00410 (TDEL_0B00410): hypothetical protein [K14567]
TDEL0B00490 (TDEL_0B00490): hypothetical protein [K03685; EC 3.1.26.3]
TDEL0B03300 (TDEL_0B03300): hypothetical protein [K03685; EC 3.1.26.3]
TDEL0C06380 (TDEL_0C06380): hypothetical protein [K14568; EC 2.1.1.260]
TDEL0E05430 (TDEL_0E05430): hypothetical protein [K14569]
TDEL0B04980 (TDEL_0B04980): hypothetical protein [K14521; EC 2.3.1.-]
TDEL0G04300 (TDEL_0G04300): hypothetical protein [K11108]
TDEL0A00650 (TDEL_0A00650): hypothetical protein [K01164; EC 3.1.26.5]
TDEL0D05450 (TDEL_0D05450): hypothetical protein [K14522; EC 3.1.26.5]
TDEL0D02140 (TDEL_0D02140): hypothetical protein [K03538; EC 3.1.26.5]
TDEL0H03920 (TDEL_0H03920): hypothetical protein [K03537; EC 3.1.26.5]
TDEL0D02830 (TDEL_0D02830): hypothetical protein [K14524; EC 3.1.26.5]
TDEL0A05370 (TDEL_0A05370): hypothetical protein [K14526; EC 3.1.26.5]
TDEL0E02940 (TDEL_0E02940): hypothetical protein [K03539; EC 3.1.26.5]
TDEL0A04800 (TDEL_0A04800): hypothetical protein [K14531]
TDEL0F04770 (TDEL_0F04770): hypothetical protein [K14532]
TDEL0G00460 (TDEL_0G00460): hypothetical protein [K14570; EC 3.1.-.-]
TDEL0F04230 (TDEL_0F04230): hypothetical protein [K14570; EC 3.1.-.-]
TDEL0C00600 (TDEL_0C00600): hypothetical protein [K13288; EC 3.1.-.-]
TDEL0F01070 (TDEL_0F01070): hypothetical protein [K12618; EC 3.1.13.-]
TDEL0B02780 (TDEL_0B02780): hypothetical protein [K12619; EC 3.1.13.-]
TDEL0A05140 (TDEL_0A05140): hypothetical protein [K06943]
TDEL0A07950 (TDEL_0A07950): hypothetical protein [K14537]
TDEL0H03130 (TDEL_0H03130): hypothetical protein [K14538]
TDEL0G01680 (TDEL_0G01680): hypothetical protein [K14571]
TDEL0F04220 (TDEL_0F04220): hypothetical protein [K14572]
TDEL0B01460 (TDEL_0B01460): hypothetical protein [K14573]
TDEL0B02670 (TDEL_0B02670): hypothetical protein [K11883]
TDEL0E05230 (TDEL_0E05230): hypothetical protein [K14758; EC 2.7.11.1]
TDEL0G03810 (TDEL_0G03810): hypothetical protein [K07936]
TDEL0G01360 (TDEL_0G01360): hypothetical protein [K14290]
TDEL0G00910 (TDEL_0G00910): 60S ribosomal export protein NMD3 [K07562]
TDEL0A06440 (TDEL_0A06440): hypothetical protein [K14284]
TDEL0E00860 (TDEL_0E00860): hypothetical protein [K14543]
TDEL0F01160 (TDEL_0F01160): hypothetical protein [K03264]
TDEL0E04310 (TDEL_0E04310): hypothetical protein [K14574]
TDEL0F00800 (TDEL_0F00800): hypothetical protein [K14536; EC 3.6.5.-]
TDEL0B03910 (TDEL_0B03910): hypothetical protein [K14539; EC 3.6.1.-]
TDEL0E01110 (TDEL_0E01110): hypothetical protein [K14575]
TDEL0C02000 (TDEL_0C02000): hypothetical protein [K18532; EC 2.7.4.3]
TDEL0E01930 (TDEL_0E01930): hypothetical protein [K07178; EC 2.7.11.1]
TDEL0A00860 (TDEL_0A00860): hypothetical protein [K07179; EC 2.7.11.1]
TDEL_RDN18-1: 18S ribosomal RNA [K01979]
TDEL_RDN18-2: 18S ribosomal RNA [K01979]
TDEL_RDN18-3: 18S ribosomal RNA [K01979]
TDEL_RDN58-1: 5.8S ribosomal RNA [K01986]
TDEL_RDN58-2: 5.8S ribosomal RNA [K01986]
TDEL_RDN58-3: 5.8S ribosomal RNA [K01986]
TDEL_RDN25-1: 25S ribosomal RNA [K01982]
TDEL_RDN25-2: 25S ribosomal RNA [K01982]
TDEL_RDN25-3: 25S ribosomal RNA [K01982]
TDEL_RDN5-1: 5S ribosomal RNA [K01981]
TDEL_RDN5-2: 5S ribosomal RNA [K01981]
